LPS lipid A biosynthesis in Seongchinamella unica

Class: Bacterial outer membrane biogenesis. Proteins placed by automatic annotation (unreviewed entries).

Member: UDP-N-acetylglucosamine diphosphorylase (EC 2.7.7.23); glucosamine-1-phosphate N-acetyltransferase (EC 2.3.1.157). Genes: glmU (E2F43_05770, A0A4R5LWB7)
  N-acetyl-alpha-D-glucosamine 1-phosphate + UTP + H(+) = UDP-N-acetyl-alpha-D-glucosamine + diphosphate [RHEA:13509]
  alpha-D-glucosamine 1-phosphate + acetyl-CoA = N-acetyl-alpha-D-glucosamine 1-phosphate + CoA + H(+) [RHEA:13725]
Member: UDP-3-O-(3-hydroxymyristoyl)glucosamine N-acyltransferase (EC 2.3.1.191). Genes: lpxD (E2F43_02335, A0A4R5LUJ6)
  a UDP-3-O-[(3R)-3-hydroxyacyl]-alpha-D-glucosamine + a (3R)-hydroxyacyl-[ACP] = a UDP-2-N,3-O-bis[(3R)-3-hydroxyacyl]-alpha-D-glucosamine + holo-[ACP] + H(+) [RHEA:53836]
Member: lipid-A-disaccharide synthase (EC 2.4.1.182). Genes: lpxB (E2F43_02320, A0A4R5LXI6)
  a lipid X + a UDP-2-N,3-O-bis[(3R)-3-hydroxyacyl]-alpha-D-glucosamine = a lipid A disaccharide + UDP + H(+) [RHEA:67828]
